IMP biosynthesis via de novo pathway in Candidatus Mcinerneyibacterium aminivorans

Class: Purine metabolism. Proteins placed by automatic annotation (unreviewed entries).

Sub-pathway: N(1)-(5-phospho-D-ribosyl)glycinamide from 5-phospho-alpha-D-ribose 1-diphosphate
Step 1 of 2: amidophosphoribosyltransferase (EC 2.4.2.14). Genes: purF (FXF47_00105, A0A5D0MJU0)
  5-phospho-beta-D-ribosylamine + L-glutamate + diphosphate = 5-phospho-alpha-D-ribose 1-diphosphate + L-glutamine + H2O [RHEA:14905]
Step 2 of 2: phosphoribosylamine--glycine ligase (EC 6.3.4.13). Genes: purD (FXF47_08810, A0A5D0MG14)
  5-phospho-beta-D-ribosylamine + glycine + ATP = N(1)-(5-phospho-beta-D-ribosyl)glycinamide + ADP + phosphate + H(+) [RHEA:17453]

Sub-pathway: N(2)-formyl-N(1)-(5-phospho-D-ribosyl)glycinamide from N(1)-(5-phospho-D-ribosyl)glycinamide (10-formyl THF route)
Step 1 of 1: phosphoribosylglycinamide formyltransferase 1 (EC 2.1.2.2). Genes: purN (FXF47_08525, A0A5D0MJ42)
  N(1)-(5-phospho-beta-D-ribosyl)glycinamide + (6R)-10-formyltetrahydrofolate = N(2)-formyl-N(1)-(5-phospho-beta-D-ribosyl)glycinamide + (6S)-5,6,7,8-tetrahydrofolate + H(+) [RHEA:15053]

Sub-pathway: 5-amino-1-(5-phospho-D-ribosyl)imidazole from N(2)-formyl-N(1)-(5-phospho-D-ribosyl)glycinamide
Step 2 of 2: phosphoribosylformylglycinamidine cyclo-ligase (EC 6.3.3.1). Genes: purM (FXF47_09365, A0A5D0MGH1)
  2-formamido-N(1)-(5-O-phospho-beta-D-ribosyl)acetamidine + ATP = 5-amino-1-(5-phospho-beta-D-ribosyl)imidazole + ADP + phosphate + H(+) [RHEA:23032]

Sub-pathway: 5-amino-1-(5-phospho-D-ribosyl)imidazole-4-carboxylate from 5-amino-1-(5-phospho-D-ribosyl)imidazole (N5-CAIR route)
Step 2 of 2: 5-(carboxyamino)imidazole ribonucleotide mutase (EC 5.4.99.18). Genes: purE (FXF47_03125, A0A5D0MGR7)
  5-carboxyamino-1-(5-phospho-D-ribosyl)imidazole + H(+) = 5-amino-1-(5-phospho-D-ribosyl)imidazole-4-carboxylate [RHEA:13193]

Sub-pathway: 5-amino-1-(5-phospho-D-ribosyl)imidazole-4-carboxamide from 5-amino-1-(5-phospho-D-ribosyl)imidazole-4-carboxylate
Step 1 of 2: phosphoribosylaminoimidazolesuccinocarboxamide synthase (EC 6.3.2.6). Genes: purC (FXF47_03975, A0A5D0MIP0)
  5-amino-1-(5-phospho-D-ribosyl)imidazole-4-carboxylate + L-aspartate + ATP = (2S)-2-[5-amino-1-(5-phospho-beta-D-ribosyl)imidazole-4-carboxamido]succinate + ADP + phosphate + 2 H(+) [RHEA:22628]
